Stac2
Organism: Mus musculus (translated from human by orthology)
Identifier: Q8R1B0
Protein name: SH3 and cysteine-rich domain-containing protein 2

Regulation collected from pathway and interaction resources:
1. Binding partners, no direction known: Atxn1 [HPRD, IntAct, SPIKE; PMID 16713569, 32814053]